LPS core biosynthesis in Amnibacterium setariae

Class: Bacterial outer membrane biogenesis. Proteins placed by automatic annotation (unreviewed entries).

Member: D-glycero-beta-D-manno-heptose 1-phosphate adenylyltransferase (EC 2.7.7.70). Genes: rfaE2 (D1781_05710, A0A3A1U206)
  D-glycero-beta-D-manno-heptose 1-phosphate + ATP + H(+) = ADP-D-glycero-beta-D-manno-heptose + diphosphate [RHEA:27465]
